Pathway: Homologous recombination - Hydrogenobacter thermophilus
KEGG pathway hth03440
Organism: Hydrogenobacter thermophilus (Prokaryotes > Bacteria > Aquificota > Hydrogenobacter)
Genes are placed on KEGG's reference pathway by orthology. The organism may not use every step.
Class: Genetic Information Processing > Replication and repair

Homologous recombination (HR) is essential for the accurate repair of DNA double-strand breaks (DSBs), potentially lethal lesions. HR takes place in the late S-G2 phase of the cell cycle and involves the generation of a single-stranded region of DNA, followed by strand invasion, formation of a Holliday junction, DNA synthesis using the intact strand as a template, branch migration and resolution. It is investigated that RecA/Rad51 family proteins play a central role. The breast cancer susceptibility protein Brca2 and the RecQ helicase BLM (Bloom syndrome mutated) are tumor suppressors that maintain genome integrity, at least in part, through HR.

## Genes
recJ (HTH_1293): single-strand-DNA-specific exonuclease [K07462; EC 3.1.-.-]
ssb (HTH_0374): single-stranded DNA-binding protein [K03111]
recR (HTH_1531): recombination protein [K06187]
recA (HTH_0789): RecA protein [K03553]
HTH_0531: hypothetical protein [K01159; EC 3.1.21.10]
recG (HTH_1310): ATP-dependent DNA helicase [K03655; EC 5.6.2.4]
dnaE (HTH_1868): DNA polymerase III alpha subunit [K02337; EC 2.7.7.7]
dnaN (HTH_0569): DNA polymerase III beta subunit [K02338; EC 2.7.7.7]
dnaX (HTH_0431): DNA polymerase III gamma/tau subunit [K02343; EC 2.7.7.7]
holA (HTH_1837): DNA polymerase III delta subunit [K02340; EC 2.7.7.7]
holB (HTH_1821): DNA polymerase III delta prime subunit [K02341; EC 2.7.7.7]
HTH_1559: exonuclease [K02342; EC 2.7.7.7]
dnaQ (HTH_1894): DNA polymerase III epsilon subunit [K02342; EC 2.7.7.7]
priA (HTH_1037): primosomal protein N' [K04066; EC 5.6.2.4]
